Organism: Quercus lobata
Source: MapMan bin assignment (PLAZA 5.0)

Component VPS20 (2):
- QL10p041258
- QL10p041526

Component VPS32/SNF7 (2):
LOC115972755, LOC115975596

Component VPS2/CHMP2 (4):
LOC115988541, LOC115976037, VPS2.2, QL09p039850

Component VPS24 (2):
- LOC115954424 (vacuolar protein sorting-associated protein 24 homolog 1-like)
- LOC115980677 (vacuolar protein sorting-associated protein 24 homolog 1)

Associated component VPS46/CHMP1 (4):
LOC115970177, LOC115983180, NCS6, QL05p030016

Associated component VPS60 (2):
QL04p047935 LOC115984211

Associated component FREE1 (2):
- LOC115995109 (protein FREE1-like)
- QL02p012254

Regulatory component PROS (1):
LOC115957600

MapMan bin: Vesicle trafficking > endocytic trafficking > ESCRT-mediated sorting > ESCRT-III complex
Identifier: 22.4.1.3
Parent bin: Vesicle trafficking > endocytic trafficking > ESCRT-mediated sorting
Child terms with annotated genes: Vesicle trafficking > endocytic trafficking > ESCRT-mediated sorting > ESCRT-III complex > component VPS20 (2); Vesicle trafficking > endocytic trafficking > ESCRT-mediated sorting > ESCRT-III complex > component VPS32/SNF7 (2); Vesicle trafficking > endocytic trafficking > ESCRT-mediated sorting > ESCRT-III complex > component VPS2/CHMP2 (4); Vesicle trafficking > endocytic trafficking > ESCRT-mediated sorting > ESCRT-III complex > component VPS24 (2); Vesicle trafficking > endocytic trafficking > ESCRT-mediated sorting > ESCRT-III complex > associated component VPS46/CHMP1 (4); Vesicle trafficking > endocytic trafficking > ESCRT-mediated sorting > ESCRT-III complex > associated component VPS60 (2); Vesicle trafficking > endocytic trafficking > ESCRT-mediated sorting > ESCRT-III complex > associated component FREE1 (2); Vesicle trafficking > endocytic trafficking > ESCRT-mediated sorting > ESCRT-III complex > regulatory component PROS (1)
